Pathway: Phenylalanine, tyrosine and tryptophan biosynthesis - Wolbachia sp. wRi
KEGG pathway wri00400
Organism: Wolbachia sp. wRi (Prokaryotes > Bacteria > Alphaproteobacteria > Wolbachia)
The steps and any description are KEGG's general ones. This genome's genes are matched to them by orthology.
Class: Metabolism > Amino acid metabolism

## Reactions
- Phenylpyruvate <=> L-Phenylalanine. L-Phenylalanine + 2-Oxoglutarate <=> Phenylpyruvate + L-Glutamate (R00694, EC 2.6.1.1). Catalysed by aspartate aminotransferase: WRi_009850.
- 3-(4-Hydroxyphenyl)pyruvate <=> L-Tyrosine. L-Tyrosine + 2-Oxoglutarate <=> 3-(4-Hydroxyphenyl)pyruvate + L-Glutamate (R00734, EC 2.6.1.1). Catalysed by aspartate aminotransferase: WRi_009850.
